One subsystem of EMBL GEMs Acetobacter persici TMW2 1084, a genome-scale metabolic model of Acetobacter persici TMW2 1084: 118 reactions and 88 genes.
The model file names no subsystems; reactions are grouped by the subsystem or pathway that their identifiers have in BiGG, VMH, KEGG or MetaCyc, so a group may be only a fragment of its pathway.

1. 4-amino-4-deoxychorismate synthase, EC 2.6.1.85
   Chorismate + L-Glutamine => 4-amino-4-deoxychorismate + L-Glutamate  (cytosol)
   Genes: WP_077929932.1 and WP_077931278.1

2. 4-aminobenzoate synthase, EC 4.1.3.38
   4-amino-4-deoxychorismate => 4-Aminobenzoate + H+ + Pyruvate  (cytosol)
   Genes: WP_077929964.1

3. Dihydrofolate synthase, EC 6.3.2.17
   ATP + Dihydropteroate + L-Glutamate => ADP + 7,8-Dihydrofolate + H+ + Phosphate  (cytosol)

4. Dihydrofolate reductase, EC 1.5.1.3
   7,8-Dihydrofolate + H+ + Nicotinamide adenine dinucleotide phosphate - reduced <=> Nicotinamide adenine dinucleotide phosphate + 5,6,7,8-Tetrahydrofolate  (cytosol)

5. Gamma-glutamylcysteine synthetase, EC 6.3.2.2
   ATP + L-Cysteine + L-Glutamate => ADP + Gamma-L-Glutamyl-L-cysteine + H+ + Phosphate  (cytosol)

6. Glutathione synthetase, EC 6.3.2.3
   ATP + Gamma-L-Glutamyl-L-cysteine + Glycine => ADP + Reduced glutathione + H+ + Phosphate  (cytosol)
   Genes: WP_077931427.1

7. Formaldehyde glutathione ligase (spontaneous), EC 4.4.1.22
   Formaldehyde + Reduced glutathione <=> Hydroxymethylglutathione  (cytosol)
   Genes: none (spontaneous)

8. Formaldehyde dehydrogenase, EC 1.1.1, 1.1.1.284
   Hydroxymethylglutathione + Nicotinamide adenine dinucleotide <=> S-Formylglutathione + H+ + Nicotinamide adenine dinucleotide - reduced  (cytosol)
   Genes: JK199_RS07050 [WP_077930712_1]

9. S-Formylglutathione hydralase, EC 3.1.2.12
   S-Formylglutathione + H2O => Formate + Reduced glutathione + H+  (cytosol)
   Genes: WP_077930077.1

10. Glutathione oxidoreductase, EC 1.8.1.7
   Oxidized glutathione + H+ + Nicotinamide adenine dinucleotide phosphate - reduced <=> 2 Reduced glutathione + Nicotinamide adenine dinucleotide phosphate  (cytosol)
   Genes: WP_077930726.1

11. Glutamyl-tRNA synthetase, EC 6.1.1.24
   ATP + L-Glutamate + TRNA (Glu) => AMP + L-Glutamyl-tRNA(Glu) + Diphosphate  (cytosol)
   Genes: WP_077930216.1 or WP_077931260.1 or WP_077931300.1

12. Glutamyl-tRNA reductase, EC 1.2.1.70
   L-Glutamyl-tRNA(Glu) + H+ + Nicotinamide adenine dinucleotide phosphate - reduced => L-Glutamate 1-semialdehyde + Nicotinamide adenine dinucleotide phosphate + TRNA (Glu)  (cytosol)

13. Glutamate-1-semialdehyde aminotransferase, EC 5.4.3.8
   L-Glutamate 1-semialdehyde <=> 5-Amino-4-oxopentanoate  (cytosol)

14. Porphobilinogen synthase, EC 4.2.1.24
   2 5-Amino-4-oxopentanoate => H+ + 2 H2O + Porphobilinogen  (cytosol)
   Genes: WP_077931819.1

15. Hydroxymethylbilane synthase, EC 4.3.1.8
   H2O + 4 Porphobilinogen => Hydroxymethylbilane + 4 Ammonium  (cytosol)

16. Uroporphyrinogen-III synthase, EC 4.2.1.75
   Hydroxymethylbilane => H2O + Uroporphyrinogen III  (cytosol)

17. Uroporphyrinogen methyltransferase, EC 2.1.1.107
   2 S-Adenosyl-L-methionine + Uroporphyrinogen III => 2 S-Adenosyl-L-homocysteine + Dihydrosirohydrochlorin + H+  (cytosol)
   Genes: WP_077930086.1 or WP_077931139.1

18. Sirohydrochlorin dehydrogenase (NAD), EC 1.3.1.76
   Dihydrosirohydrochlorin + Nicotinamide adenine dinucleotide => H+ + Nicotinamide adenine dinucleotide - reduced + Sirohydrochlorin  (cytosol)
   Genes: WP_077930086.1

19. Sirohydrochlorin ferrochelatase, EC 4.99.1.4
   Fe2+ + Sirohydrochlorin => 3 H+ + Siroheme  (cytosol)
   Genes: WP_077930086.1

20. Uroporphyrinogen decarboxylase (uroporphyrinogen III), EC 4.1.1.37
   4 H+ + Uroporphyrinogen III => 4 CO2 + Coproporphyrinogen III  (cytosol)
   Genes: WP_077930760.1

21. Coproporphyrinogen oxidase (O2 required), EC 1.3.3.3
   Coproporphyrinogen III + 2 H+ + O2 => 2 CO2 + 2 H2O + Protoporphyrinogen IX  (cytosol)
   Genes: WP_077930182.1 or WP_099050418.1

22. Protoporphyrinogen oxidase (aerobic), EC 1.3.3.4
   1.5 O2 + Protoporphyrinogen IX => 3 H2O + Protoporphyrin  (cytosol)
   Genes: WP_077930758.1

23. Ferrochelatase, EC 4.99.1.1
   Fe2+ + Protoporphyrin => 2 H+ + Protoheme  (cytosol)
   Genes: WP_077930653.1

24. Heme O synthase, EC 2.5.1.-
   Farnesyl diphosphate + H2O + Protoheme => Heme O + Diphosphate  (cytosol)
   Genes: WP_077931430.1

25. Oxygen Independent coproporphyrinogen-III oxidase, EC 1.3.99.22
   2 S-Adenosyl-L-methionine + Coproporphyrinogen III => 2 CO2 + 2 5'-Deoxyadenosine + 2 L-Methionine + Protoporphyrinogen IX  (cytosol)
   Genes: WP_077930861.1 or WP_099050418.1

26. 5'-deoxyadenosine nuclosidase
   5'-Deoxyadenosine + H2O => 5'-deoxyribose + Adenine  (cytosol)

27. O-Phospho-4-hydroxy-L-threonine:2-oxoglutarate aminotransferase, EC 2.6.1.52
   L-Glutamate + 2-Oxo-3-hydroxy-4-phosphobutanoate <=> 2-Oxoglutarate + O-Phospho-4-hydroxy-L-threonine  (cytosol)

28. 4-Hydroxy-L-threonine synthase, EC 4.2.3.1
   H2O + O-Phospho-4-hydroxy-L-threonine => 4-Hydroxy-L-threonine + Phosphate  (cytosol)
   Genes: WP_077931433.1

29. Pyridoxine 5'-phosphate synthase
   1-deoxy-D-xylulose 5-phosphate + Nicotinamide adenine dinucleotide + O-Phospho-4-hydroxy-L-threonine => CO2 + H+ + 2 H2O + Nicotinamide adenine dinucleotide - reduced + Pyridoxine 5'-phosphate + Phosphate  (cytosol)
   Genes: WP_077930389.1 and WP_077931674.1

30. Pyridoxine 5'-phosphate oxidase, EC 1.4.3.5
   O2 + Pyridoxine 5'-phosphate => Hydrogen peroxide + Pyridoxal 5'-phosphate  (cytosol)
   Genes: pdxH [WP_077929986_1] or WP_077931451.1

31. D-alanine transaminase
   D-Alanine + Pyridoxal 5'-phosphate => Pyridoxamine 5'-phosphate + Pyruvate  (cytosol)
   Genes: WP_077931288.1

32. Hypothetical enyme, EC 3.1.3.74
   H2O + Pyridoxamine 5'-phosphate => Phosphate + Pyridoxamine  (cytosol)

33. Pyridoxamine 5'-phosphate oxidase, EC 1.4.3.5
   H2O + O2 + Pyridoxamine 5'-phosphate => Hydrogen peroxide + Ammonium + Pyridoxal 5'-phosphate  (cytosol)
   Genes: pdxH [WP_077929986_1] or WP_077931451.1

34. Alanine transaminase
   L-Alanine + Pyridoxal 5'-phosphate => Pyridoxamine 5'-phosphate + Pyruvate  (cytosol)
   Genes: WP_077931288.1

35. Pyridoxal 5-phosphate phosphatase, EC 3.1.3.74
   H2O + Pyridoxal 5'-phosphate => Phosphate + Pyridoxal  (cytosol)
   Genes: WP_077930984.1

36. Pyridoxal kinase, EC 2.7.1.35
   ATP + Pyridoxal => ADP + H+ + Pyridoxal 5'-phosphate  (cytosol)

37. Pyridoxine 5-phosphate phosphatase, EC 3.1.3.74
   H2O + Pyridoxine 5'-phosphate => Phosphate + Pyridoxine  (cytosol)
   Genes: WP_077930984.1

38. S-adenosylmethione:2-demethylmenaquinone methyltransferase
   2-Demethylmenaquinone 8 + S-Adenosyl-L-methionine => S-Adenosyl-L-homocysteine + H+ + Menaquinone 8  (cytosol)
   Genes: WP_077929925.1

39. L-aspartate oxidase
   L-Aspartate + Menaquinone 8 => H+ + Iminoaspartate + Menaquinol 8  (cytosol)

40. Quinolinate synthase, EC 2.5.1.72
   Dihydroxyacetone phosphate + Iminoaspartate => 2 H2O + Phosphate + Quinolinate  (cytosol)
   Genes: WP_077930818.1

41. Nicotinate-nucleotide diphosphorylase (carboxylating), EC 2.4.2.19
   2 H+ + 5-Phospho-alpha-D-ribose 1-diphosphate + Quinolinate => CO2 + Nicotinate D-ribonucleotide + Diphosphate  (cytosol)
   Genes: WP_077930819.1

42. 4-amino-2-methyl-5-phosphomethylpyrimidine synthetase
   5-amino-1-(5-phospho-D-ribosyl)imidazole + H2O => 4-Amino-2-methyl-5-phosphomethylpyrimidine + 2 Formate + 4 H+  (cytosol)
   Genes: thiC [WP_025825985_1]

43. Phosphomethylpyrimidine kinase, EC 2.7.4.7
   4-Amino-2-methyl-5-phosphomethylpyrimidine + ATP => 2-Methyl-4-amino-5-hydroxymethylpyrimidine diphosphate + ADP  (cytosol)
   Genes: WP_077930830.1

44. 2-Methyl-4-amino-5-hydroxymethylpyrimidine diphosphatase
   2-Methyl-4-amino-5-hydroxymethylpyrimidine diphosphate + H2O => 4-Amino-2-methyl-5-phosphomethylpyrimidine + H+ + Phosphate  (cytosol)
   Genes: WP_077931711.1

45. Thiamine-phosphate diphosphorylase, EC 2.5.1.3
   2-Methyl-4-amino-5-hydroxymethylpyrimidine diphosphate + 4-Methyl-5-(2-phosphoethyl)-thiazole + H+ => Diphosphate + Thiamin monophosphate  (cytosol)
   Genes: WP_077930020.1 or WP_077930830.1

46. Thiamine-phosphate kinase, EC 2.7.4.16
   ATP + Thiamin monophosphate => ADP + Thiamine diphosphate  (cytosol)
   Genes: WP_077929916.1

47. Thiamin pyrophosphatase, EC 3.6.1.15
   H2O + Thiamine diphosphate => H+ + Phosphate + Thiamin monophosphate  (cytosol)
   Genes: WP_077931711.1

48. 4-amino-2-methyl-5-phosphomethylpyrimidine synthetase
   5-amino-1-(5-phospho-D-ribosyl)imidazole + H2O + Nicotinamide adenine dinucleotide => 4-Amino-2-methyl-5-phosphomethylpyrimidine + 2 Formate + 3 H+ + Nicotinamide adenine dinucleotide - reduced  (cytosol)
   Genes: thiC [WP_025825985_1]

49. Aspartate 1-decarboxylase, EC 4.1.1.15
   L-Aspartate + H+ => Beta-Alanine + CO2  (cytosol)
   Genes: WP_077930014.1

50. Pantothenate synthase, EC 6.3.2.1
   Beta-Alanine + ATP + (R)-Pantoate => AMP + H+ + (R)-Pantothenate + Diphosphate  (cytosol)
   Genes: WP_077930798.1 or WP_077931268.1

51. Pantothenate kinase, EC 2.7.1.33
   ATP + (R)-Pantothenate => D-4'-Phosphopantothenate + ADP + H+  (cytosol)
   Genes: JK199_RS09185 [WP_077931464_1]

52. Phosphopantothenate-cysteine ligase, EC 6.3.2.5
   D-4'-Phosphopantothenate + CTP + L-Cysteine => N-((R)-4-Phosphopantothenoyl)-L-cysteine + CMP + H+ + Diphosphate  (cytosol)
   Genes: WP_077929924.1

53. Phosphopantothenoylcysteine decarboxylase, EC 4.1.1.36
   N-((R)-4-Phosphopantothenoyl)-L-cysteine + H+ => CO2 + Pantetheine 4'-phosphate  (cytosol)
   Genes: WP_077929924.1

54. Pantetheine-phosphate adenylyltransferase, EC 2.7.7.3
   ATP + H+ + Pantetheine 4'-phosphate => Dephospho-CoA + Diphosphate  (cytosol)

55. Dephospho-CoA kinase, EC 2.7.1.24
   ATP + Dephospho-CoA => ADP + Coenzyme A + H+  (cytosol)
   Genes: WP_077930172.1

56. Biotin synthase (ala-L producing)
   L-Cysteine + Dethiobiotin => L-Alanine + Biotin + 2 H+  (cytosol)
   Genes: WP_077929981.1

57. Biotin synthase, EC 2.8.1.6
   Dethiobiotin + 2 Sulfur <=> Biotin + Hydrogen sulfide  (cytosol)

58. Biotin synthase, EC 2.8.1.6
   S-Adenosyl-L-methionine + Dethiobiotin + Sulfur => Biotin + 5'-Deoxyadenosine + H+ + L-Methionine  (cytosol)
   Genes: WP_077929981.1

59. 3,4-Dihydroxy-2-butanone-4-phosphate synthase, EC 4.1.99.12
   D-Ribulose 5-phosphate => 3,4-dihydroxy-2-butanone 4-phosphate + Formate + H+  (cytosol)
   Genes: WP_077931828.1

60. Riboflavin synthase, EC 2.5.1.78
   4-(1-D-Ribitylamino)-5-aminouracil + 3,4-dihydroxy-2-butanone 4-phosphate => 6,7-Dimethyl-8-(1-D-ribityl)lumazine + 2 H2O + Phosphate  (cytosol)
   Genes: WP_077931334.1 or (JK199_RS00300 [WP_077931333_1] and WP_077931334.1)

61. Riboflavin synthase, EC 2.5.1.9
   2 6,7-Dimethyl-8-(1-D-ribityl)lumazine => 4-(1-D-Ribitylamino)-5-aminouracil + Riboflavin  (cytosol)
   Genes: JK199_RS00300 [WP_077931333_1] or WP_077931334.1 or (JK199_RS00300 [WP_077931333_1] and WP_077931334.1)

62. Riboflavin kinase, EC 2.7.1.26
   ATP + Riboflavin => ADP + FMN + H+  (cytosol)
   Genes: WP_077931648.1

63. FMN adenylyltransferase, EC 2.7.7.2
   ATP + FMN + H+ => Flavin adenine dinucleotide oxidized + Diphosphate  (cytosol)
   Genes: WP_077931648.1

64. FMN reductase, EC 1.5.1.42
   FMN + H+ + Nicotinamide adenine dinucleotide - reduced => Reduced FMN + Nicotinamide adenine dinucleotide  (cytosol)
   Genes: WP_077930180.1

65. 2 3 dihydroxybenzoylserine hydrolase
   2,3-dihydroxybenzoylserine + H2O => 2,3-Dihydroxybenzoate + H+ + L-Serine  (cytosol)

66. 2,3-dihydroxybenzoate adenylate synthase, EC 2.7.7.58
   2,3-Dihydroxybenzoate + ATP + H+ => (2,3-Dihydroxybenzoyl)adenylate + Diphosphate  (cytosol)

67. Enterochelin synthase
   3 (2,3-Dihydroxybenzoyl)adenylate + 3 L-seryl-AMP => 6 AMP + Enterochelin + 9 H+  (cytosol)

68. (L-seryl)adenylate synthase
   ATP + H+ + L-Serine <=> Diphosphate + L-seryl-AMP  (cytosol)
   Genes: WP_077931204.1

69. 1-Deoxy-D-xylulose kinase, EC 2.7.1
   ATP + 1-deoxy-D-xylulose => ADP + 1-deoxy-D-xylulose 5-phosphate + H+  (cytosol)

70. 1-deoxy-D-xylulose reductoisomerase, EC 1.1.1.267
   1-deoxy-D-xylulose 5-phosphate + H+ + Nicotinamide adenine dinucleotide phosphate - reduced => 2-C-methyl-D-erythritol 4-phosphate + Nicotinamide adenine dinucleotide phosphate  (cytosol)
   Genes: dxr [WP_077930307_1]

71. 2-C-methyl-D-erythritol 4-phosphate cytidylyltransferase, EC 2.7.7.60
   2-C-methyl-D-erythritol 4-phosphate + CTP + H+ => 4-(cytidine 5'-diphospho)-2-C-methyl-D-erythritol + Diphosphate  (cytosol)

72. 4-(cytidine 5'-diphospho)-2-C-methyl-D-erythritol kinase, EC 2.7.1.148
   4-(cytidine 5'-diphospho)-2-C-methyl-D-erythritol + ATP => 2-phospho-4-(cytidine 5'-diphospho)-2-C-methyl-D-erythritol + ADP + H+  (cytosol)
   Genes: WP_077930445.1

73. 2-C-methyl-D-erythritol 2,4-cyclodiphosphate synthase, EC 4.6.1.12
   2-phospho-4-(cytidine 5'-diphospho)-2-C-methyl-D-erythritol => 2-C-methyl-D-erythritol 2,4-cyclodiphosphate + CMP  (cytosol)
   Genes: WP_077931837.1

74. 2C-methyl-D-erythritol 2,4 cyclodiphosphate dehydratase
   2-C-methyl-D-erythritol 2,4-cyclodiphosphate + Nicotinamide adenine dinucleotide - reduced => 1-hydroxy-2-methyl-2-(E)-butenyl 4-diphosphate + H2O + Nicotinamide adenine dinucleotide  (cytosol)
   Genes: WP_077929997.1 or WP_077931330.1

75. 1-hydroxy-2-methyl-2-(E)-butenyl 4-diphosphate reductase (dmpp), EC 1.17.1.2
   H+ + 1-hydroxy-2-methyl-2-(E)-butenyl 4-diphosphate + Nicotinamide adenine dinucleotide - reduced => Dimethylallyl diphosphate + H2O + Nicotinamide adenine dinucleotide  (cytosol)
   Genes: ispH [WP_025828496_1] or rpsA [WP_025829123_1]

76. Dimethylallyltranstransferase, EC 2.5.1.1
   Dimethylallyl diphosphate + Isopentenyl diphosphate => Geranyl diphosphate + Diphosphate  (cytosol)
   Genes: WP_077929725.1 or WP_077930038.1

77. Geranyltranstransferase, EC 2.5.1.10
   Geranyl diphosphate + Isopentenyl diphosphate => Farnesyl diphosphate + Diphosphate  (cytosol)
   Genes: WP_077929725.1 or WP_077930038.1 or WP_077930568.1

78. Octaprenyl pyrophosphate synthase, EC 2.5.1.90
   Farnesyl diphosphate + 5 Isopentenyl diphosphate => All-trans-Octaprenyl diphosphate + 5 Diphosphate  (cytosol)
   Genes: WP_077930038.1

79. 1,4-dihydroxy-2-naphthoate octaprenyltransferase, EC 2.5.1.74
   1,4-Dihydroxy-2-naphthoate + H+ + All-trans-Octaprenyl diphosphate => 2-Demethylmenaquinol 8 + CO2 + Diphosphate  (cytosol)

80. S-adenosylmethione:2-demthylmenaquinole methyltransferase (menaquinone 8), EC 2.1.1.163
   2-Demethylmenaquinol 8 + S-Adenosyl-L-methionine => S-Adenosyl-L-homocysteine + H+ + Menaquinol 8  (cytosol)
   Genes: WP_077929925.1 or WP_077930416.1

81. Undecaprenyl diphosphate synthase, EC 2.5.1, 2.5.1.31, 2.5.1.
   Farnesyl diphosphate + 8 Isopentenyl diphosphate => 8 Diphosphate + Undecaprenyl diphosphate  (cytosol)
   Genes: uppS [WP_035374663_1]

82. 1-hydroxy-2-methyl-2-(E)-butenyl 4-diphosphate reductase (ipdp), EC 1.17.1.2
   H+ + 1-hydroxy-2-methyl-2-(E)-butenyl 4-diphosphate + Nicotinamide adenine dinucleotide - reduced => H2O + Isopentenyl diphosphate + Nicotinamide adenine dinucleotide  (cytosol)
   Genes: ispH [WP_025828496_1] or rpsA [WP_025829123_1]

83. Thiazole phosphate synthesis
   ATP + L-Cysteine + 1-deoxy-D-xylulose 5-phosphate + L-Tyrosine => 4-Methyl-5-(2-phosphoethyl)-thiazole + L-Alanine + AMP + CO2 + H+ + H2O + Diphosphate + 4-Hydroxy-benzyl alcohol  (cytosol)
   Genes: WP_077929916.1 or WP_077930021.1

84. Erythrose 4-phosphate dehydrogenase, EC 1.2.1.72
   D-Erythrose 4-phosphate + H2O + Nicotinamide adenine dinucleotide <=> 4-Phospho-D-erythronate + 2 H+ + Nicotinamide adenine dinucleotide - reduced  (cytosol)
   Genes: gap [WP_025828332_1]

85. Erythronate 4-phosphate (4per) dehydrogenase, EC 1.1.1.290
   4-Phospho-D-erythronate + Nicotinamide adenine dinucleotide <=> H+ + Nicotinamide adenine dinucleotide - reduced + 2-Oxo-3-hydroxy-4-phosphobutanoate  (cytosol)

86. GDP diphosphokinase, EC 2.7.6.5
   ATP + GDP => AMP + H+ + Guanosine 3',5'-bis(diphosphate)  (cytosol)
   Genes: WP_077931657.1

87. Guanosine-3',5'-bis(diphosphate) 3'-diphosphatase, EC 3.1.7.2
   H2O + Guanosine 3',5'-bis(diphosphate) => GDP + Diphosphate  (cytosol)
   Genes: WP_077930490.1 or WP_077931657.1

88. Glutathione hydralase (periplasmic), EC 3.4.19, 3.4.19.13
   Reduced glutathione + H2O => Cys-Gly + L-Glutamate  (periplasm)
   Genes: WP_077930524.1

89. GTP cyclohydrolase I, EC 3.5.4.16
   GTP + H2O => 2-Amino-4-hydroxy-6-(erythro-1,2,3-trihydroxypropyl)dihydropteridine triphosphate + Formate + H+  (cytosol)
   Genes: folE [WP_025825331_1] or WP_077929816.1

90. Dihydroneopterin triphosphate pyrophosphatase, EC 3.6.1.67
   2-Amino-4-hydroxy-6-(erythro-1,2,3-trihydroxypropyl)dihydropteridine triphosphate + H2O => Dihydroneopterin monophosphate + H+ + Diphosphate  (cytosol)
   Genes: WP_077929910.1 or WP_077930757.1 or WP_077931578.1

91. Dihydroneopterin monophosphate dephosphorylase, EC 3.6.1.-
   Dihydroneopterin monophosphate + H2O => Dihydroneopterin + Phosphate  (cytosol)
   Genes: WP_077929910.1 or WP_077931130.1

92. GTP cyclohydrolase II (25drapp), EC 3.5.4.25
   GTP + 3 H2O => 2,5-Diamino-6-(ribosylamino)-4-(3H)-pyrimidinone 5'-phosphate + Formate + 2 H+ + Diphosphate  (cytosol)
   Genes: WP_077931828.1

93. Diaminohydroxyphosphoribosylaminopryrimidine deaminase (25drapp), EC 3.5.4.26
   2,5-Diamino-6-(ribosylamino)-4-(3H)-pyrimidinone 5'-phosphate + H+ + H2O => 5-Amino-6-(5'-phosphoribosylamino)uracil + Ammonium  (cytosol)
   Genes: WP_077931829.1

94. 5-amino-6-(5-phosphoribosylamino)uracil reductase, EC 1.1.1.193
   5-Amino-6-(5'-phosphoribosylamino)uracil + H+ + Nicotinamide adenine dinucleotide phosphate - reduced => 5-Amino-6-(5'-phosphoribitylamino)uracil + Nicotinamide adenine dinucleotide phosphate  (cytosol)
   Genes: WP_077931829.1

95. Pyrimidine phosphatase, EC 3.1.3.-
   5-Amino-6-(5'-phosphoribitylamino)uracil + H2O => 4-(1-D-Ribitylamino)-5-aminouracil + Phosphate  (cytosol)

96. GTP diphosphokinase, EC 2.7.6.5
   ATP + GTP => AMP + Guanosine 3'-diphosphate 5'-triphosphate + H+  (cytosol)
   Genes: WP_077931657.1

97. Guanosine 3'-diphosphate 5'-triphosphate 3'-diphosphatase, EC 3.1.7.2
   Guanosine 3'-diphosphate 5'-triphosphate + H2O => GTP + Diphosphate  (cytosol)
   Genes: WP_077930490.1 or WP_077931657.1

98. Hydroxymethylpyrimidine kinase (ATP), EC 2.7.1.49
   4-Amino-5-hydroxymethyl-2-methylpyrimidine + ATP => 4-Amino-2-methyl-5-phosphomethylpyrimidine + ADP + H+  (cytosol)
   Genes: WP_077930830.1

99. Lipoyl(octanoyl) transferase
   H+ + Octanoyl-ACP (n-C8:0ACP) => Acyl carrier protein + Octanoate (protein bound)  (cytosol)
   Genes: WP_077930005.1

100. Lipoate synthase
   [4Fe-4S] iron-sulfur cluster + 2 S-Adenosyl-L-methionine + H+ + Nicotinamide adenine dinucleotide + Octanoate (protein bound) => [2Fe-2S] iron-sulfur cluster + 2 5'-Deoxyadenosine + 2 Fe2+ + Lipoate (protein bound) + 2 L-Methionine + Nicotinamide adenine dinucleotide - reduced  (cytosol)
   Genes: WP_077931603.1

101. Biotin synthase
   [2Fe-2S] iron-sulfur cluster + S-Adenosyl-L-methionine + Dethiobiotin => [2Fe-1S] desulfurated iron-sulfur cluster + Biotin + 5'-Deoxyadenosine + H+ + L-Methionine  (cytosol)
   Genes: WP_077929981.1

102. ISC [2Fe-2S] regeneration
   [2Fe-1S] desulfurated iron-sulfur cluster + IscS with bound sulfur + IscU scaffold protein => 4 H+ + IscS sulfur acceptor protein + IscU with bound [2Fe-2S] cluster  (cytosol)

103. ISC Cysteine desulfuration
   L-Cysteine + IscS sulfur acceptor protein => L-Alanine + IscS with bound sulfur  (cytosol)
   Genes: WP_077930838.1

104. ISC [2Fe-2S] Transfer
   4 H+ + IscU with bound [2Fe-2S] cluster => [2Fe-2S] iron-sulfur cluster + IscU scaffold protein  (cytosol)
   Genes: WP_077931447.1 and WP_077931852.1

105. SUF [2Fe-2S] regeneration
   [2Fe-1S] desulfurated iron-sulfur cluster + ATP + H2O + SufBCD scaffold complex + SufSE with bound sulfur => ADP + 5 H+ + Phosphate + SufBCD with bound [2Fe-2S] cluster + SufSE sulfur acceptor complex  (cytosol)
   Genes: sufC [WP_025827603_1] and JK199_RS04680 [WP_077930066_1] and WP_077931444.1 and WP_077931445.1 and WP_077931769.1

106. SUF [2Fe-2S] Synthesis II
   ATP + Flavin adenine dinucleotide reduced + 2 Fe2+ + H2O + SufBCD with bound [2Fe-2S] cluster + 2 SufSE with bound sulfur => ADP + Flavin adenine dinucleotide oxidized + 7 H+ + Phosphate + SufBCD with two bound [2Fe-2S] clusters + 2 SufSE sulfur acceptor complex  (cytosol)

107. SUF [4Fe-4S] Reduction
   Flavin adenine dinucleotide reduced + 2 H+ + SufBCD with two bound [2Fe-2S] clusters => Flavin adenine dinucleotide oxidized + SufBCD with bound [4Fe-4S] cluster  (cytosol)
   Genes: sufC [WP_025827603_1] and WP_077931444.1 and WP_077931445.1

108. SUF [4Fe-4S] Transfer
   4 H+ + SufBCD with bound [4Fe-4S] cluster => [4Fe-4S] iron-sulfur cluster + SufBCD scaffold complex  (cytosol)

109. SUF Cysteine desulfuration
   L-Cysteine + SufSE sulfur acceptor complex => L-Alanine + SufSE with bound sulfur  (cytosol)
   Genes: JK199_RS04680 [WP_077930066_1] and WP_077931769.1

110. 3-methyl-2-oxobutanoate hydroxymethyltransferase, EC 2.1.2.11
   3-Methyl-2-oxobutanoate + H2O + 5,10-Methylenetetrahydrofolate => 2-Dehydropantoate + 5,6,7,8-Tetrahydrofolate  (cytosol)

111. 2-dehydropantoate 2-reductase, EC 1.1.1.169
   2-Dehydropantoate + H+ + Nicotinamide adenine dinucleotide phosphate - reduced => Nicotinamide adenine dinucleotide phosphate + (R)-Pantoate  (cytosol)
   Genes: JK199_RS13940 [WP_077931502_1]

112. NAD diphosphatase, EC 3.6.1.9
   H2O + Nicotinamide adenine dinucleotide => AMP + 2 H+ + NMN  (cytosol)
   Genes: WP_077932189.1

113. Nicotinamide-nucleotide adenylyltransferase, EC 2.7.7.18
   ATP + H+ + NMN => Nicotinamide adenine dinucleotide + Diphosphate  (cytosol)

114. NMN nucleosidase, EC 3.2.2.14
   H2O + NMN => H+ + Nicotinamide + Alpha-D-Ribose 5-phosphate  (cytosol)

115. Nicotinamidase, EC 3.5.1.19
   H2O + Nicotinamide => Nicotinate + Ammonium  (cytosol)
   Genes: WP_077931299.1 or WP_077931593.1

116. NAD kinase, EC 2.7.1.23
   ATP + Nicotinamide adenine dinucleotide => ADP + H+ + Nicotinamide adenine dinucleotide phosphate  (cytosol)
   Genes: WP_086656284.1

117. Naphthoate synthase, EC 4.1.3.36
   O-Succinylbenzoyl-CoA => Coenzyme A + 1,4-Dihydroxy-2-naphthoate  (cytosol)

118. Ribosylnicotinamide kinase, EC 2.7.1.22
   ATP + N Ribosylnicotinamide C11H15N2O5 => ADP + H+ + NMN  (cytosol)
   Genes: WP_077930931.1

Subsystem: Cofactor and Prosthetic Group Biosynthesis